A KEGG organism pathway
Organism: Aerococcus urinaeequi (Prokaryotes > Bacteria > Bacilli > Aerococcus)
Genes are placed on KEGG's reference pathway by orthology. The organism may not use every step.

[Reactions]
* 4-Methylcatechol => 2-Hydroxy-5-methyl-cis,cis-muconic semialdehyde. 4-Methylcatechol + Oxygen <=> 2-Hydroxy-5-methyl-cis,cis-muconic semialdehyde (R05295, EC 1.13.11.2). Catalysed by catechol 2,3-dioxygenase: APT62_00340.
* 2-Oxo-5-methyl-cis-muconate => 2-Hydroxy-cis-hex-2,4-dienoate. 2-Oxo-5-methyl-cis-muconate <=> 2-Hydroxy-cis-hex-2,4-dienoate + CO2 (R05374, EC 4.1.1.77). Catalysed by 2-oxo-3-hexenedioate decarboxylase: APT62_01025.
* 2,3-Dihydroxytoluene => 2-Hydroxy-6-keto-2,4-heptadienoate. 2,3-Dihydroxytoluene + Oxygen <=> 2-Hydroxy-6-keto-2,4-heptadienoate (R04089, EC 1.13.11.2). Catalysed by catechol 2,3-dioxygenase: APT62_00340.

This pathway is Xylene degradation - Aerococcus urinaeequi.
KEGG pathway aui00622
Class: Metabolism > Xenobiotics biodegradation and metabolism
